A KEGG organism pathway
Organism: Oenococcus sicerae (Prokaryotes > Bacteria > Bacilli > Oenococcus)
Derived from the reference map by orthology, which does not show that the pathway is active here.
Only part of this genome's gene assignments is listed here.

## Genes
  rpoD (DLJ48_07820): RNA polymerase primary sigma factor [K03086]

This pathway is Flagellar assembly - Oenococcus sicerae.
KEGG pathway osi02040
Class: Cellular Processes > Cell motility
